Organism: Beta vulgaris
Source: MapMan bin assignment (PLAZA 5.0)

Assembly factor (1):
EL10Ac9g22818

Cleavage factor (1):
EL10Ac9g22299

Processing endonuclease (2):
EL10Ac1g00317 EL10Ac5g12781

MapMan bin: Protein biosynthesis > ribosome biogenesis > rRNA biosynthesis > ITS1 rRNA removal
Identifier: 17.1.1.8
Parent bin: Protein biosynthesis > ribosome biogenesis > rRNA biosynthesis
Child terms with annotated genes: Protein biosynthesis > ribosome biogenesis > rRNA biosynthesis > ITS1 rRNA removal > assembly factor (BRX1) (1); Protein biosynthesis > ribosome biogenesis > rRNA biosynthesis > ITS1 rRNA removal > pre-rRNA cleavage factor (SLX9) (1); Protein biosynthesis > ribosome biogenesis > rRNA biosynthesis > ITS1 rRNA removal > pre-rRNA processing endonuclease (NOB1) (2)
